# Phenylalanine, tyrosine and tryptophan biosynthesis - Staphylococcus caprae
KEGG pathway scar00400
Organism: Staphylococcus caprae (Prokaryotes > Bacteria > Bacilli > Staphylococcus)
Genes are placed on KEGG's reference pathway by orthology. The organism may not use every step.
Class: Metabolism > Amino acid metabolism

## Shikimate pathway, phosphoenolpyruvate + erythrose-4P => chorismate (module M00022, complete in this genome)
1) Phosphoenolpyruvate + D-Erythrose 4-phosphate => 2-Dehydro-3-deoxy-D-arabino-heptonate 7-phosphate. Phosphoenolpyruvate + D-Erythrose 4-phosphate + H2O <=> 2-Dehydro-3-deoxy-D-arabino-heptonate 7-phosphate + Orthophosphate (R01826, EC 2.5.1.54). Catalysed by 3-deoxy-7-phosphoheptulonate synthase / chorismate mutase: aroF (DWB96_05705).
2) 2-Dehydro-3-deoxy-D-arabino-heptonate 7-phosphate => 3-Dehydroquinate. 2-Dehydro-3-deoxy-D-arabino-heptonate 7-phosphate <=> 3-Dehydroquinate + Orthophosphate (R03083, EC 4.2.3.4). Catalysed by 3-dehydroquinate synthase: DWB96_06950.
3) 3-Dehydroquinate <=> 3-Dehydroshikimate. 3-Dehydroquinate <=> 3-Dehydroshikimate + H2O (R03084, EC 4.2.1.10). Catalysed by 3-dehydroquinate dehydratase I: DWB96_10165.
4) 3-Dehydroshikimate <=> Shikimate. Shikimate + NADP+ <=> 3-Dehydroshikimate + NADPH + H+ (R02413, EC 1.1.1.25). Catalysed by shikimate dehydrogenase: aroE (DWB96_06335).
5) Shikimate => Shikimate 3-phosphate. ATP + Shikimate <=> ADP + Shikimate 3-phosphate (R02412, EC 2.7.1.71). Catalysed by shikimate kinase: DWB96_06625.
6) Shikimate 3-phosphate <=> 5-O-(1-Carboxyvinyl)-3-phosphoshikimate. Phosphoenolpyruvate + Shikimate 3-phosphate <=> Orthophosphate + 5-O-(1-Carboxyvinyl)-3-phosphoshikimate (R03460, EC 2.5.1.19). Catalysed by 3-phosphoshikimate 1-carboxyvinyltransferase: aroA (DWB96_06955).
7) 5-O-(1-Carboxyvinyl)-3-phosphoshikimate => Chorismate. 5-O-(1-Carboxyvinyl)-3-phosphoshikimate <=> Chorismate + Orthophosphate (R01714, EC 4.2.3.5). Catalysed by chorismate synthase: DWB96_06945.

## Tryptophan biosynthesis, chorismate => tryptophan (module M00023, complete in this genome)
1) Chorismate => Anthranilate. Chorismate + Ammonia <=> Anthranilate + Pyruvate + H2O (R00985, EC 4.1.3.27). Catalysed by anthranilate synthase component I: DWB96_07545; anthranilate synthase component II: DWB96_07540. Alternatively: Chorismate + L-Glutamine <=> Anthranilate + Pyruvate + L-Glutamate (R00986, EC 4.1.3.27). Catalysed by anthranilate synthase component I: DWB96_07545; anthranilate synthase component II: DWB96_07540.
2) Anthranilate <=> N-(5-Phospho-D-ribosyl)anthranilate. N-(5-Phospho-D-ribosyl)anthranilate + Diphosphate <=> Anthranilate + 5-Phospho-alpha-D-ribose 1-diphosphate (R01073, EC 2.4.2.18). Catalysed by anthranilate phosphoribosyltransferase: trpD (DWB96_07535).
3) N-(5-Phospho-D-ribosyl)anthranilate <=> 1-(2-Carboxyphenylamino)-1-deoxy-D-ribulose 5-phosphate (R03509, EC 5.3.1.24). Catalysed by phosphoribosylanthranilate isomerase: DWB96_07525.
4) 1-(2-Carboxyphenylamino)-1-deoxy-D-ribulose 5-phosphate <=> Indoleglycerol phosphate. 1-(2-Carboxyphenylamino)-1-deoxy-D-ribulose 5-phosphate <=> Indoleglycerol phosphate + CO2 + H2O (R03508, EC 4.1.1.48). Catalysed by indole-3-glycerol phosphate synthase: DWB96_07530.
5) Indoleglycerol phosphate <=> L-Tryptophan. L-Serine + Indoleglycerol phosphate <=> L-Tryptophan + D-Glyceraldehyde 3-phosphate + H2O (R02722, EC 4.2.1.20). Catalysed by tryptophan synthase alpha chain: DWB96_07515; tryptophan synthase beta chain: trpB (DWB96_07520).

## Phenylalanine biosynthesis, chorismate => phenylpyruvate => phenylalanine (module M00024, partly present)
1) Chorismate <=> Prephenate (R01715, EC 5.4.99.5). Catalysed by chorismate mutase: DWB96_06120; 3-deoxy-7-phosphoheptulonate synthase / chorismate mutase: aroF.
2) Prephenate => Phenylpyruvate. Prephenate <=> Phenylpyruvate + H2O + CO2 (R01373, EC 4.2.1.51). Catalysed by prephenate dehydratase: DWB96_04735.
3) Phenylpyruvate <=> L-Phenylalanine. L-Phenylalanine + 2-Oxoglutarate <=> Phenylpyruvate + L-Glutamate (R00694, EC 2.6.1.9). Catalysed by histidinol-phosphate aminotransferase: DWB96_00850, hisC (DWB96_10610).

## Tyrosine biosynthesis, chorismate => HPP => tyrosine (module M00025, partly present)
1) Chorismate <=> Prephenate. Reaction R01715 (DWB96_06120, aroF), as in step 1 of module M00024.
2) Prephenate <=> 3-(4-Hydroxyphenyl)pyruvate. Prephenate + NAD+ <=> 3-(4-Hydroxyphenyl)pyruvate + CO2 + NADH + H+ (R01728, EC 1.3.1.12). Catalysed by prephenate dehydrogenase: DWB96_07555.
3) 3-(4-Hydroxyphenyl)pyruvate <=> L-Tyrosine. L-Tyrosine + 2-Oxoglutarate <=> 3-(4-Hydroxyphenyl)pyruvate + L-Glutamate (R00734, EC 2.6.1.9). Catalysed by histidinol-phosphate aminotransferase: DWB96_00850, hisC.

## Further reactions
- L-Arogenate => L-Phenylalanine. L-Arogenate <=> L-Phenylalanine + H2O + CO2 (R00691, EC 4.2.1.51). Catalysed by prephenate dehydratase: DWB96_04735.
- Indoleglycerol phosphate <=> Indole. Indoleglycerol phosphate <=> Indole + D-Glyceraldehyde 3-phosphate (R02340, EC 4.2.1.20). Catalysed by tryptophan synthase alpha chain: DWB96_07515; tryptophan synthase beta chain: trpB.
- Indole => L-Tryptophan. L-Serine + Indole <=> L-Tryptophan + H2O (R00674, EC 4.2.1.20). Catalysed by tryptophan synthase alpha chain: DWB96_07515; tryptophan synthase beta chain: trpB.

## Modules complete in this genome
- Shikimate pathway, phosphoenolpyruvate + erythrose-4P => chorismate (M00022)
- Tryptophan biosynthesis, chorismate => tryptophan (M00023)
